# Lipid metabolism > galactolipid and sulfolipid biosynthesis > galactolipid galactosyltransferase (SFR2)

Organism: Oryza brachyantha
Source: MapMan bin assignment (PLAZA 5.0)

Genes assigned to this bin (1):
- OB11G27300

Identifier: 5.3.4
Parent bin: Lipid metabolism > galactolipid and sulfolipid biosynthesis
